# Inositol phosphate metabolism - Streptococcus gwangjuensis
KEGG pathway sgw00562
Organism: Streptococcus gwangjuensis (Prokaryotes > Bacteria > Bacilli > Streptococcus)
Derived from the reference map by orthology, which does not show that the pathway is active here.
Class: Metabolism > Carbohydrate metabolism

## Reactions
* 1D-myo-Inositol 3-phosphate => myo-Inositol. 1D-myo-Inositol 3-phosphate + H2O <=> myo-Inositol + Orthophosphate (R01187, EC 3.1.3.25). Catalysed by myo-inositol-1(or 4)-monophosphatase: D7D53_05420.
* Inositol 1-phosphate => myo-Inositol. Inositol 1-phosphate + H2O <=> myo-Inositol + Orthophosphate (R01185, EC 3.1.3.25). Catalysed by myo-inositol-1(or 4)-monophosphatase: D7D53_05420.
* Glycerone phosphate => D-Glyceraldehyde 3-phosphate. D-Glyceraldehyde 3-phosphate <=> Glycerone phosphate (R01015, EC 5.3.1.1). Catalysed by triosephosphate isomerase (TIM): D7D53_01530.
* myo-Inositol 4-phosphate => myo-Inositol. myo-Inositol 4-phosphate + H2O <=> myo-Inositol + Orthophosphate (R01186, EC 3.1.3.25). Catalysed by myo-inositol-1(or 4)-monophosphatase: D7D53_05420.
